MapMan bin: Protein homeostasis > ubiquitin-proteasome system > ubiquitin-fold protein conjugation > ubiquitin conjugation (ubiquitylation) > ubiquitin receptor regulatory protein (DA1)
Species: Zoysia japonica ssp. nagirizaki
Database: MapMan bin assignment (PLAZA 5.0)
Identifier: 19.2.2.1.6
Parent bin: Protein homeostasis > ubiquitin-proteasome system > ubiquitin-fold protein conjugation > ubiquitin conjugation (ubiquitylation)

Genes assigned to this bin (4):
Zjn_sc00002.1.g06780.1.am.mk, Zjn_sc00003.1.g05400.1.am.mk, Zjn_sc00019.1.g03310.1.sm.mkhc, Zjn_sc00049.1.g02030.1.am.mkhc
